EMBL GEMs Streptomyces atratus OK008: Xylan Metabolism
Organism: Streptomyces atratus OK008
4 reactions and 1 gene.
The model file names no subsystems; reactions are grouped by the subsystem or pathway that their identifiers have in BiGG, VMH, KEGG or MetaCyc, so a group may be only a fragment of its pathway.

reaction | equation | compartment | EC | gene rule | PMID
GLCURS1: Alpha-glucuronidase, de-branching xylan | H2O + Xylan (4 backbone units, 1 glcur side chain) <=> D-Glucuronate + Xylotetraose | cytosol | - | - | -
XYLOS1: Exo-xylosidase | 3 H2O + Xylotetraose <=> 4 D-Xylose | cytosol | - | WP_037698400.1 | -
XYLOS2: Exo-xylosidase | 2 H2O + Xylotriose <=> 3 D-Xylose | cytosol | - | WP_037698400.1 | -
XYLOS3: Exo-xylosidase | H2O + Xylobiose <=> 2 D-Xylose | cytosol | - | WP_037698400.1 | -